A KEGG organism pathway
Organism: Streptomyces buecherae (Prokaryotes > Bacteria > Actinomycetota > Streptomyces)
The steps and any description are KEGG's general ones. This genome's genes are matched to them by orthology.

Reactions
  Chloroacetaldehyde => Chloroacetic acid. Chloroacetaldehyde + NAD+ + H2O <=> Chloroacetic acid + NADH + H+ (R05286, EC 1.2.1.3). Catalysed by aldehyde dehydrogenase (NAD+): H7H31_05245, H7H31_18475, H7H31_21690.
  Chloroacetic acid => Glycolate. Chloroacetic acid + H2O <=> Glycolate + Hydrochloric acid (R05287, EC 3.8.1.2, 3.8.1.3). Catalysed by 2-haloacid dehalogenase: H7H31_09150; haloacetate dehalogenase: H7H31_10950, H7H31_13915.
  trans-3-Chloro-2-propene-1-ol => trans-3-Chloroallyl aldehyde. trans-3-Chloro-2-propene-1-ol + NAD+ <=> trans-3-Chloroallyl aldehyde + NADH + H+ (R05233, EC 1.1.1.1). Catalysed by S-(hydroxymethyl)glutathione dehydrogenase / alcohol dehydrogenase: H7H31_05240.
  trans-3-Chloroallyl aldehyde => trans-3-Chloroacrylic acid. trans-3-Chloroallyl aldehyde + H2O <=> trans-3-Chloroacrylic acid + 2 H+ (R05237, EC 1.2.1.3). Catalysed by aldehyde dehydrogenase (NAD+): H7H31_05245, H7H31_18475, H7H31_21690.
  cis-3-Chloro-2-propene-1-ol => cis-3-Chloroallyl aldehyde. cis-3-Chloro-2-propene-1-ol + NAD+ <=> cis-3-Chloroallyl aldehyde + NADH + H+ (R05234, EC 1.1.1.1). Catalysed by S-(hydroxymethyl)glutathione dehydrogenase / alcohol dehydrogenase: H7H31_05240.
  cis-3-Chloroallyl aldehyde => cis-3-Chloroacrylic acid. cis-3-Chloroallyl aldehyde + H2O <=> cis-3-Chloroacrylic acid + 2 H+ (R05238, EC 1.2.1.3). Catalysed by aldehyde dehydrogenase (NAD+): H7H31_05245, H7H31_18475, H7H31_21690.

This pathway is Chloroalkane and chloroalkene degradation - Streptomyces buecherae.
KEGG pathway sby00625
Class: Metabolism > Xenobiotics biodegradation and metabolism
